Unassigned in Blautia producta ERR171261
Subsystem of AGORA2 Blautia producta ERR171261, a genome-scale metabolic model of Blautia producta ERR171261, version 2.01. It holds 4 reactions and 4 genes.

1. Oxaloacetate Decarboxylase (OAADC), EC 1.1.1.38, 1.1.1.40, 4.1.1.-, 4.1.1.3
   H+ + Oxaloacetate → CO2 + Pyruvate  (cytosol)
   Genes: ERR171261.contigs.RAST.CDS.5997 or ERR171261.contigs.RAST.CDS.5998
   KEGG R00219; MetaNetX MNXR102097

2. ATP:(R)-Glycerate 3-Phosphotransferase Ec:2.7.1.31 (r0339)
   ATP + D-glycerate → 3-Phospho-D-glycerate + ADP + H+  (cytosol)
   Genes: ERR171261.contigs.RAST.CDS.4114
   MetaNetX MNXR2756

3. Isocitrate:NADP+ Oxidoreductase (Decarboxylating) Ec:1.1.1.42 (r0422)
   Isocitrate + NADP+ ⇌ oxalatosuccinate(3-) + H+ + NADPH  (cytosol)
   Genes: ERR171261.contigs.RAST.CDS.5398
   KEGG R01899; MetaNetX MNXR105340

4. Oxalosuccinate:NADP+ Oxidoreductase (Decarboxylating) Ec:1.1.1.42 (r0082)
   oxalatosuccinate(3-) + H+ → 2-Oxoglutarate + CO2  (cytosol)
   Genes: ERR171261.contigs.RAST.CDS.5398
   KEGG R00268; MetaNetX MNXR105305

Genes: ERR171261.contigs.RAST.CDS.5997, ERR171261.contigs.RAST.CDS.5998, ERR171261.contigs.RAST.CDS.5398, ERR171261.contigs.RAST.CDS.4114